# Bin3
Organism: Rattus norvegicus (translated from human by orthology)
Identifier: Q68FW8
Protein name: Bridging integrator 3

Regulation collected from pathway and interaction resources:
- A0A0G2JSI8 regulates transcription of Bin3 [HTRIdb; PMID 20610535]